Tetrahydrofolate biosynthesis in Paracoccus chinensis

Class: Cofactor biosynthesis. Proteins placed by automatic annotation (unreviewed entries).

Sub-pathway: 7,8-dihydrofolate from 2-amino-4-hydroxy-6-hydroxymethyl-7,8-dihydropteridine diphosphate and 4-aminobenzoate
Step 1 of 2: dihydropteroate synthase (EC 2.5.1.15). Genes: SAMN04487971_1017 (A0A1G9BXX0)
  (7,8-dihydropterin-6-yl)methyl diphosphate + 4-aminobenzoate = 7,8-dihydropteroate + diphosphate [RHEA:19949]
Step 2 of 2: tetrahydrofolate synthase (EC 6.3.2.17); dihydrofolate synthase (EC 6.3.2.12). Genes: SAMN04487971_10796 (A0A1G9I0G4)
  (6S)-5,6,7,8-tetrahydrofolyl-(gamma-L-Glu)(n) + L-glutamate + ATP = (6S)-5,6,7,8-tetrahydrofolyl-(gamma-L-Glu)(n+1) + ADP + phosphate + H(+) [RHEA:10580]
  7,8-dihydropteroate + L-glutamate + ATP = 7,8-dihydrofolate + ADP + phosphate + H(+) [RHEA:23584]
  (6R)-5,10-methylenetetrahydrofolyl-(gamma-L-Glu)(n) + L-glutamate + ATP = (6R)-5,10-methylenetetrahydrofolyl-(gamma-L-Glu)(n+1) + ADP + phosphate + H(+) [RHEA:51912]
  10-formyltetrahydrofolyl-(gamma-L-Glu)(n) + L-glutamate + ATP = 10-formyltetrahydrofolyl-(gamma-L-Glu)(n+1) + ADP + phosphate + H(+) [RHEA:51904]

Not placed at a step:
Other members. Genes: SAMN04487971_10653 (A0A1G9H6W1)
